Niacin, NAD and NADP biosynthesis in Linum usitatissimum

Organism: Linum usitatissimum. PlantSEED functional roles with their genes and reactions; genes were assigned by protein similarity to curated Arabidopsis enzymes.

NADH pyrophosphatase (EC 3.6.1.22)
  genes: Lus10014493, Lus10030056
  H2O + NAD => AMP + 2 H+ + Nicotinamide ribonucleotide
NUDIX hydrolase, NAD diphosphatase (EC 3.6.1.22)
  genes: Lus10006365, Lus10039079, Lus10012319, Lus10038780, Lus10006366, Lus10012320
  H2O + NAD => AMP + 2 H+ + Nicotinamide ribonucleotide
Nicotinamide-nucleotide adenylyltransferase (EC 2.7.7.1), eukaryotic PNAT family
  genes: Lus10023862
  ATP + H+ + Nicotinamide ribonucleotide <=> NAD + PPi
  ATP + H+ + Nicotinate ribonucleotide <=> PPi + Deamido-NAD
NAD kinase (EC 2.7.1.23)
  genes: Lus10028677, Lus10000856, Lus10029717, Lus10003178, Lus10009958
  ATP + NAD <=> NADP + ADP + H+
NADH kinase (EC 2.7.1.86)
  genes: Lus10003178, Lus10009958, Lus10010749, Lus10000204, Lus10035645
  ATP + NADH <=> NADPH + ADP + H+
Pyridoxamine 5'-phosphate oxidase (EC 1.4.3.5)
  genes: Lus10002098, Lus10000833
  O2 + Pyridoxine phosphate => Pyridoxal phosphate + H2O2
  H2O + O2 + Pyridoxamine phosphate => NH3 + Pyridoxal phosphate + H2O2
L-aspartate oxidase (EC 1.4.3.16)
  genes: Lus10014539
  O2 + L-Aspartate => H2O2 + Iminoaspartate
Quinolinate synthetase (EC 2.5.1.72)
  genes: Lus10019464, Lus10043314
  Glycerone-phosphate + Iminoaspartate => 2 H2O + Phosphate + H+ + Quinolinate
Quinolinate phosphoribosyltransferase [decarboxylating] (EC 2.4.2.19)
  genes: Lus10024868, Lus10018780, Lus10018781
  CO2 + PPi + Nicotinate ribonucleotide <=> 2 H+ + PRPP + Quinolinate
Nicotinate phosphoribosyltransferase (EC 2.4.2.11)
  genes: Lus10019337, Lus10009367
  H+ + Niacin + D-ribulose-1-P <=> Phosphate + Nicotinate D-ribonucleoside
  PPi + Nicotinate ribonucleotide <=> H+ + PRPP + Niacin
5'-nucleotidase (EC 3.1.3.5)
  genes: Lus10008973, Lus10004909, Lus10037627, Lus10015610, Lus10008390
  H2O + Nicotinamide ribonucleotide <=> Phosphate + N-Ribosylnicotinamide
  H2O + CMP => Phosphate + Cytidine
  H2O + UMP => Phosphate + Uridine
NADH dehydrogenase [ubiquinone] (EC 1.6.5.3) mitochondrial-encoded chain 4L, ND4L
  genes: Lus10004838
  NADH [inside] + 5 H+ [inside] + Ubiquinone-8 [inside] => NAD [inside] + 4 H+ [outside] + Ubiquinol-8 [inside]
NADH dehydrogenase [ubiquinone] 1 alpha subcomplex subunit 1
  genes: Lus10009864, Lus10010288
  NADH [inside] + 5 H+ [inside] + Ubiquinone-8 [inside] => NAD [inside] + 4 H+ [outside] + Ubiquinol-8 [inside]
NADH dehydrogenase [ubiquinone] 1 alpha subcomplex subunit 12
  genes: Lus10007886, Lus10030358
  NADH [inside] + 5 H+ [inside] + Ubiquinone-8 [inside] => NAD [inside] + 4 H+ [outside] + Ubiquinol-8 [inside]
NADH dehydrogenase [ubiquinone] 1 alpha subcomplex subunit 13
  genes: Lus10023693, Lus10035237
  NADH [inside] + 5 H+ [inside] + Ubiquinone-8 [inside] => NAD [inside] + 4 H+ [outside] + Ubiquinol-8 [inside]
NADH dehydrogenase [ubiquinone] 1 alpha subcomplex subunit 2
  genes: Lus10011053, Lus10003023, Lus10040122, Lus10030922
  NADH [inside] + 5 H+ [inside] + Ubiquinone-8 [inside] => NAD [inside] + 4 H+ [outside] + Ubiquinol-8 [inside]
NADH dehydrogenase [ubiquinone] 1 alpha subcomplex subunit 5
  genes: Lus10014951, Lus10027539, Lus10039296, Lus10038835
  NADH [inside] + 5 H+ [inside] + Ubiquinone-8 [inside] => NAD [inside] + 4 H+ [outside] + Ubiquinol-8 [inside]
NADH dehydrogenase [ubiquinone] 1 alpha subcomplex subunit 6
  genes: Lus10008661, Lus10026163
  NADH [inside] + 5 H+ [inside] + Ubiquinone-8 [inside] => NAD [inside] + 4 H+ [outside] + Ubiquinol-8 [inside]
NADH dehydrogenase [ubiquinone] 1 alpha subcomplex subunit 8
  genes: Lus10033991, Lus10012784
  NADH [inside] + 5 H+ [inside] + Ubiquinone-8 [inside] => NAD [inside] + 4 H+ [outside] + Ubiquinol-8 [inside]
NADH dehydrogenase [ubiquinone] 1 alpha subcomplex subunit 9
  genes: Lus10024964, Lus10022859
  NADH [inside] + 5 H+ [inside] + Ubiquinone-8 [inside] => NAD [inside] + 4 H+ [outside] + Ubiquinol-8 [inside]
NADH dehydrogenase [ubiquinone] 1 beta subcomplex subunit 10
  genes: Lus10009027, Lus10009665
  NADH [inside] + 5 H+ [inside] + Ubiquinone-8 [inside] => NAD [inside] + 4 H+ [outside] + Ubiquinol-8 [inside]
NADH dehydrogenase [ubiquinone] 1 beta subcomplex subunit 2
  genes: Lus10034571, Lus10012279, Lus10016001
  NADH [inside] + 5 H+ [inside] + Ubiquinone-8 [inside] => NAD [inside] + 4 H+ [outside] + Ubiquinol-8 [inside]
NADH dehydrogenase [ubiquinone] 1 beta subcomplex subunit 3
  genes: Lus10005182, Lus10038124
  NADH [inside] + 5 H+ [inside] + Ubiquinone-8 [inside] => NAD [inside] + 4 H+ [outside] + Ubiquinol-8 [inside]
NADH dehydrogenase [ubiquinone] 1 beta subcomplex subunit 7
  genes: Lus10034424, Lus10031932, Lus10035094, Lus10019137
  NADH [inside] + 5 H+ [inside] + Ubiquinone-8 [inside] => NAD [inside] + 4 H+ [outside] + Ubiquinol-8 [inside]
NADH dehydrogenase [ubiquinone] 1 beta subcomplex subunit 8
  genes: Lus10000735, Lus10008504
  NADH [inside] + 5 H+ [inside] + Ubiquinone-8 [inside] => NAD [inside] + 4 H+ [outside] + Ubiquinol-8 [inside]
NADH dehydrogenase [ubiquinone] 1 beta subcomplex subunit 9
  genes: Lus10018052, Lus10031084, Lus10035469, Lus10042049
  NADH [inside] + 5 H+ [inside] + Ubiquinone-8 [inside] => NAD [inside] + 4 H+ [outside] + Ubiquinol-8 [inside]
NADH dehydrogenase [ubiquinone] flavoprotein 1 (EC 1.6.5.3) (EC 1.6.99.3)
  genes: Lus10015807, Lus10036999, Lus10015808
  NADH [inside] + 5 H+ [inside] + Ubiquinone-8 [inside] => NAD [inside] + 4 H+ [outside] + Ubiquinol-8 [inside]
NADH dehydrogenase [ubiquinone] flavoprotein 2 (EC 1.6.5.3) (EC 1.6.99.3)
  genes: Lus10024851, Lus10002721, Lus10018762, Lus10014727
  NADH [inside] + 5 H+ [inside] + Ubiquinone-8 [inside] => NAD [inside] + 4 H+ [outside] + Ubiquinol-8 [inside]
NADH dehydrogenase [ubiquinone] iron-sulfur protein 1 (EC 1.6.5.3) (EC 1.6.99.3)
  genes: Lus10020363, Lus10009539
  NADH [inside] + 5 H+ [inside] + Ubiquinone-8 [inside] => NAD [inside] + 4 H+ [outside] + Ubiquinol-8 [inside]
NADH dehydrogenase [ubiquinone] iron-sulfur protein 2 (EC 1.6.5.3) (EC 1.6.99.3)
  genes: Lus10000459, Lus10000460, Lus10015033, Lus10009720
  NADH [inside] + 5 H+ [inside] + Ubiquinone-8 [inside] => NAD [inside] + 4 H+ [outside] + Ubiquinol-8 [inside]
NADH dehydrogenase [ubiquinone] iron-sulfur protein 4
  genes: Lus10011547, Lus10019261
  NADH [inside] + 5 H+ [inside] + Ubiquinone-8 [inside] => NAD [inside] + 4 H+ [outside] + Ubiquinol-8 [inside]
NADH dehydrogenase [ubiquinone] iron-sulfur protein 5
  genes: Lus10021691, Lus10035034
  NADH [inside] + 5 H+ [inside] + Ubiquinone-8 [inside] => NAD [inside] + 4 H+ [outside] + Ubiquinol-8 [inside]
NADH dehydrogenase [ubiquinone] iron-sulfur protein 6
  genes: Lus10004363, Lus10039147, Lus10013785
  NADH [inside] + 5 H+ [inside] + Ubiquinone-8 [inside] => NAD [inside] + 4 H+ [outside] + Ubiquinol-8 [inside]
NADH dehydrogenase [ubiquinone] iron-sulfur protein 7 (EC 1.6.5.3) (EC 1.6.99.3)
  genes: Lus10014530, Lus10032155, Lus10039485, Lus10032157
  NADH [inside] + 5 H+ [inside] + Ubiquinone-8 [inside] => NAD [inside] + 4 H+ [outside] + Ubiquinol-8 [inside]
NADH dehydrogenase [ubiquinone] iron-sulfur protein 8 (EC 1.6.5.3) (EC 1.6.99.3)
  genes: Lus10023571, Lus10040456
  NADH [inside] + 5 H+ [inside] + Ubiquinone-8 [inside] => NAD [inside] + 4 H+ [outside] + Ubiquinol-8 [inside]
NAD synthetase (EC 6.3.1.5)
  genes: Lus10003203, Lus10000200, Lus10017307
  ATP + NH3 + Deamido-NAD <=> NAD + PPi + AMP + H+
Nicotinamidase (EC 3.5.1.19) of PncA family, nonfunctional
  genes: Lus10006833, Lus10037581
  H2O + Nicotinamide <=> NH3 + Niacin
Nicotinamidase (EC 3.5.1.19), plant/cyanobacterial family
  genes: Lus10040988, Lus10035945
  H2O + Nicotinamide <=> NH3 + Niacin
Nicotinate-nucleotide adenylyltransferase (EC 2.7.7.18), eukaryotic PNAT family
  genes: Lus10023862
  ATP + H+ + Nicotinate ribonucleotide <=> PPi + Deamido-NAD

Class: Cofactors

MetaCyc pathways covered: NAD/NADH phosphorylation and dephosphorylation; pyridine nucleotide cycling (plants); NAD de novo biosynthesis I (from aspartate)